Organism: Homo sapiens
Evidence: text mining, prediction, high-throughput screens or automatic expansion of pathway diagrams; not curated as such by hand

Text-mined or predicted regulation:
Transcription factors without a cited paper, each regulates transcription of [this gene product]: CTCF, E2F1, E2F4, EGR1, ETS1, FOS, FOXA1, GATA2, GATA3, MITF, SPI1, TFAP2C [PAZAR, DoRothEA confidence D]; HNF4A [JASPAR, PAZAR, DoRothEA confidence C]; TFDP1, THAP11 [ReMap, DoRothEA confidence D]

Target: ZNF589
Identifier: Q86UQ0
Protein name: Zinc finger protein 589